Xanthine dehydrogenase/oxidase (Xdh, UniProt Q00519)

Organism: Mus musculus
EC: 1.17.1.4; 1.17.3.2
Copies in the complex: 2

Reactions catalysed
1-Methylxanthine + Water + Oxygen => 1-Methyluric acid + Hydrogen peroxide
7-Methylxanthine + Oxygen + Water => 7-Methyluric acid + Hydrogen peroxide
Paraxanthine + Oxygen + Water => 1,7-Dimethyluric acid + Hydrogen peroxide
Theobromine + Water + Oxygen => 3,7-Dimethyluric acid + Hydrogen peroxide
Hypoxanthine + Oxygen + Water => Xanthine + Hydrogen peroxide
Xanthine + NAD + Water => Uric acid + NADH

Function
Key enzyme in purine degradation. Catalyzes the oxidation of hypoxanthine to xanthine. Catalyzes the oxidation of xanthine to uric acid. Contributes to the generation of reactive oxygen species.